Glycogen biosynthesis in Romboutsia lituseburensis DSM 797

Class: Glycan biosynthesis. Proteins placed by automatic annotation (unreviewed entries).

Member: glucose-1-phosphate adenylyltransferase (EC 2.7.7.27). Genes: glgC (SAMN04515677_11022, A0A1G9SM96)
  alpha-D-glucose 1-phosphate + ATP + H(+) = ADP-alpha-D-glucose + diphosphate [RHEA:12120]
Member: starch synthase (EC 2.4.1.21). Genes: glgA (SAMN04515677_11024, A0A1G9SMH0)
  [(1->4)-alpha-D-glucosyl](n) + ADP-alpha-D-glucose = [(1->4)-alpha-D-glucosyl](n+1) + ADP + H(+) [RHEA:18189]
Other members. Genes: glgB (SAMN04515677_11021, A0A1G9SNY4)
